Bacterial invasion of epithelial cells - Pelecanus crispus (Dalmatian pelican)
KEGG pathway pcri05100
Organism: Pelecanus crispus (Dalmatian pelican) (Eukaryotes > Animals > Birds > other Neoaves)
Derived from the reference map by orthology, which does not show that the pathway is active here.
Class: Human Diseases > Infectious disease: bacterial

## Interactions and regulation (reference wiring, genes placed by orthology)
CTNNB1 is linked to ARHGAP10 (relation type not given).
ARHGAP10 activates ACTG1/ACTB/104026703 [ACTB_G1].
CBL ubiquitinates MET.
MET phosphorylates GAB1.
GAB1 activates PIK3R3 group (PIK3R3, PIK3R1, PIK3CB, PIK3CA, PIK3CD) and CRKL/CRK.
PIK3R3 group activates CDC42.
CDC42 activates WASL.
WASL activates ACTR2 group (ACTR2, ACTR3B, ACTR3, ARPC5, ARPC5L, ARPC4, ARPC3, ARPC1A, ARPC1B, ARPC2).
ACTR2 group activates ACTG1/ACTB/104026703 [ACTB_G1].
SRC activates CTTN/104025191 [CTTN] and PTK2.
CTTN/104025191 [CTTN] activates DNM3.
PTK2 activates BCAR1.
BCAR1 phosphorylates PXN.
PXN activates ACTG1/ACTB/104026703 [ACTB_G1].
FN1 activates ITGB1.
RAC1 activates WASF2.
WASF2 activates ACTR2 group.
RHOG activates ELMO2/ELMO3.
RHOA activates ACTG1/ACTB/104026703 [ACTB_G1].
VCL activates ACTG1/ACTB/104026703 [ACTB_G1].

## Genes
CTNNB1 (104032336): catenin beta-1 [K02105]
ARHGAP10 (104024973): rho GTPase-activating protein 10 [K13736]
MET (104036015): hepatocyte growth factor receptor [K05099; EC 2.7.10.1]
GAB1 (104037758): LOW QUALITY PROTEIN: GRB2-associated-binding protein 1-like [K09593]
PIK3R3 (104027580): LOW QUALITY PROTEIN: phosphatidylinositol 3-kinase regulatory subunit gamma [K02649]
PIK3R1 (104038243): phosphatidylinositol 3-kinase regulatory subunit alpha isoform X1 [K02649]
PIK3CB (104032071): phosphatidylinositol 4,5-bisphosphate 3-kinase catalytic subunit beta isoform [K00922; EC 2.7.1.153]
PIK3CA (104032835): phosphatidylinositol 4,5-bisphosphate 3-kinase catalytic subunit alpha isoform [K00922; EC 2.7.1.153]
PIK3CD (104033091): phosphatidylinositol 4,5-bisphosphate 3-kinase catalytic subunit delta isoform [K00922; EC 2.7.1.153]
CRKL (104024293): crk-like protein [K04438]
CRK (104026790): LOW QUALITY PROTEIN: adapter molecule crk-like [K04438]
CDC42 (104039075): cell division control protein 42 homolog isoform X1 [K04393]
RAC1 (104037163): ras-related C3 botulinum toxin substrate 1 [K04392]
WASL (104033635): neural Wiskott-Aldrich syndrome protein isoform X1 [K23612]
WASF2 (104031971): wiskott-Aldrich syndrome protein family member 2 [K05748]
ACTR2 (104030530): actin-related protein 2 [K17260]
ACTR3B (104031746): actin-related protein 3B [K18584]
ACTR3 (104038906): actin-related protein 3 [K18584]
ARPC1A (104025360): actin-related protein 2/3 complex subunit 1A [K05757]
ARPC1B (104030551): actin-related protein 2/3 complex subunit 1B [K05757]
ARPC2 (104036055): actin-related protein 2/3 complex subunit 2 [K05758]
ARPC3 (104025703): actin-related protein 2/3 complex subunit 3 [K05756]
ARPC4 (104028221): actin-related protein 2/3 complex subunit 4 [K05755]
ARPC5 (104030273): actin-related protein 2/3 complex subunit 5 [K05754]
ARPC5L (104035651): actin-related protein 2/3 complex subunit 5-like protein [K05754]
ACTG1 (104025725): actin, cytoplasmic 2-like [K05692]
ACTB (104026204): LOW QUALITY PROTEIN: actin, cytoplasmic 1-like [K05692]
104026703: actin, cytoplasmic type 5 isoform X1 [K05692]
SEPTIN2 (104025716): septin-2 [K16942]
104033045: septin-2 [K16942]
SEPTIN3 (104035073): neuronal-specific septin-3 isoform X1 [K16938]
104038368: septin-12-like [K16938]
SEPTIN9 (104038872): septin-9 [K16938]
SEPTIN6 (104027881): septin-6 isoform X1 [K16939]
SEPTIN11 (104037066): LOW QUALITY PROTEIN: septin-11 [K16939]
SEPTIN8 (104037573): septin-8 [K16939]
CBL (104037646): E3 ubiquitin-protein ligase CBL [K04707; EC 2.3.2.27]
SHC1 (104030563): SHC-transforming protein 1 [K06279]
SHC3 (104029588): SHC-transforming protein 3 [K17448]
SHC4 (104035380): LOW QUALITY PROTEIN: SHC-transforming protein 4-like [K17449]
DNM3 (104036430): dynamin-3-like [K01528; EC 3.6.5.5]
CLTA (104026349): clathrin light chain A [K04644]
CLTB (104025272): clathrin light chain B [K04645]
CLTCL1 (104033408): LOW QUALITY PROTEIN: clathrin heavy chain 1-like [K04646]
CLTC (104036920): clathrin heavy chain 1 isoform X1 [K04646]
CAV1 (104027371): caveolin-1 [K06278]
CAV2 (104028921): caveolin-2 [K12958]
CAV3 (104031924): caveolin-3 [K12959]
104025191: hematopoietic lineage cell-specific protein-like [K06106]
CTTN (104030492): src substrate cortactin isoform X1 [K06106]
SRC (104036654): LOW QUALITY PROTEIN: proto-oncogene tyrosine-protein kinase Src [K05704; EC 2.7.10.2]
PTK2 (104037500): focal adhesion kinase 1 [K05725; EC 2.7.10.2]
BCAR1 (104036011): breast cancer anti-estrogen resistance protein 1 [K05726]
PXN (104037813): paxillin [K05760]
FN1 (104024487): fibronectin [K05717]
ITGB1 (104037104): integrin beta-1 [K05719]
MAD2L2 (104025402): mitotic spindle assembly checkpoint protein MAD2B [K13728]
RHOG (104036101): rho-related GTP-binding protein RhoG [K07863]
ELMO2 (104039153): engulfment and cell motility protein 2 [K18985]
ELMO3 (104037057): LOW QUALITY PROTEIN: engulfment and cell motility protein 3 [K19241]
RHOA (104026505): transforming protein RhoA [K04513]
VCL (104032406): vinculin [K05700]
